Bacterial chemotaxis - Paenibacillus polygoni
KEGG pathway ppog02030
Organism: Paenibacillus polygoni (Prokaryotes > Bacteria > Bacilli > Paenibacillus)
Genes are placed on KEGG's reference pathway by orthology. The organism may not use every step.
Class: Cellular Processes > Cell motility

Chemotaxis is the process by which cells sense chemical gradients in their environment and then move towards more favorable conditions. In chemotaxis, events at the receptors control autophosphorylation of the CheA histidine kinase, and the phosphohistidine is the substrate for the response regulator CheY, which catalyzes the transfer of the phosphoryl group to a conserved aspartate. The resulting CheY-P can interact with the switch mechanism in the motor. This interaction causes a change in behavior, such as in direction or speed of rotation of flagella.

## Interactions and regulation (reference wiring, genes placed by orthology)
QPK24_09035 [cheA] activates QPK24_08985 [cheY] and QPK24_09030 [cheB] by phosphorylation.
QPK24_09030 [cheB] activates and inhibits QPK24_01515 [mcp] group (QPK24_01515 [mcp], QPK24_03720 [mcp], QPK24_05055 [mcp], QPK24_13985 [mcp], QPK24_18760 [mcp], QPK24_23155 [mcp]) by demethylation.
QPK24_01515 [mcp] group activates the complex of QPK24_09040 [cheW] + QPK24_09035 [cheA].
QPK24_08985 [cheY] acts indirectly on the complex of fliY + fliM + fliG.
QPK24_08985 [cheY] dissociates from QPK24_09045 [cheC].
QPK24_09045 [cheC] binds QPK24_09050 [cheD].
QPK24_09050 [cheD] activates QPK24_01515 [mcp] group.
The complex of fliY + fliM + fliG acts indirectly on the complex of motA/QPK24_21480 [motA] + QPK24_00475 [motB]/QPK24_21485 [motB].
QPK24_16250 [cheR]/QPK24_20485 [cheR] activates and inhibits QPK24_01515 [mcp] group by methylation.
QPK24_19735 [cheX] inhibits QPK24_08985 [cheY] by dephosphorylation.
fliY inhibits QPK24_08985 [cheY] by dephosphorylation.
D-Ribose activates QPK24_06655 [rbsB]/QPK24_12770 [rbsB].

## Genes
QPK24_01515: methyl-accepting chemotaxis protein [K03406]
QPK24_03720: methyl-accepting chemotaxis protein [K03406]
QPK24_05055: HAMP domain-containing methyl-accepting chemotaxis protein [K03406]
QPK24_13985: HAMP domain-containing methyl-accepting chemotaxis protein [K03406]
QPK24_18760: methyl-accepting chemotaxis protein [K03406]
QPK24_23155: methyl-accepting chemotaxis protein [K03406]
QPK24_06655: substrate-binding domain-containing protein [K10439]
QPK24_12770: substrate-binding domain-containing protein [K10439]
QPK24_09035: chemotaxis protein CheA [K03407; EC 2.7.13.3]
QPK24_09040: chemotaxis protein CheW [K03408]
QPK24_08985: response regulator [K03413]
QPK24_09045: chemotaxis protein CheC [K03410]
QPK24_19735: chemotaxis protein CheX [K03409]
QPK24_09030: chemotaxis protein CheB [K03412; EC 3.1.1.61, 3.5.1.44]
QPK24_09050: chemotaxis protein CheD [K03411; EC 3.5.1.44]
QPK24_16250: protein-glutamate O-methyltransferase CheR [K00575; EC 2.1.1.80]
QPK24_20485: protein-glutamate O-methyltransferase CheR [K00575; EC 2.1.1.80]
fliG (QPK24_08920): flagellar motor switch protein FliG [K02410]
fliM (QPK24_08975): flagellar motor switch protein FliM [K02416]
fliY (QPK24_08980): flagellar motor switch phosphatase FliY [K02417]
motA (QPK24_00480): flagellar motor stator protein MotA [K02556]
QPK24_21480: flagellar motor protein [K02556]
QPK24_00475: flagellar motor protein MotB [K02557]
QPK24_21485: OmpA family protein [K02557]
